Glycolysis in Maliibacterium massiliense Marseille-P3954

Genome GCF_900604345.1 (Clostridia); 11 of 18 orthologous groups present.

- Pgi, Glucose-6-phosphate isomerase (COG0166; EC 5.3.1.9): ED704_RS10940 (WP_243108472.1, 480 aa)
- PfkA, 6-phosphofructokinase, ATP- or PPi-dependent (COG0205; EC 2.7.1.11;EC 2.7.1.90): ED704_RS06770 (WP_162990795.1, 402 aa), ED704_RS06775 (WP_122012723.1, 387 aa), ED704_RS08300 (WP_122012989.1, 319 aa), ED704_RS11325 (WP_122013508.1, 358 aa)
- RbsK, 6-phosphofructokinase, ribokinase family (COG0524; EC 2.7.1.11): ED704_RS01360 (WP_122011785.1, 314 aa), ED704_RS02245 (WP_122011939.1, 337 aa), ED704_RS03040 (WP_122012080.1, 336 aa), ED704_RS05170 (WP_162990741.1, 314 aa), ED704_RS05175 (WP_162990742.1, 317 aa), ED704_RS05180 (WP_122012448.1, 321 aa), ED704_RS05185 (WP_122012449.1, 323 aa), ED704_RS05190 (WP_122012450.1, 321 aa), ED704_RS05195 (WP_162990743.1, 321 aa), ED704_RS08630 (WP_122013045.1, 319 aa), ED704_RS09945 (WP_162990912.1, 320 aa), ED704_RS10840 (WP_122013418.1, 331 aa), ED704_RS10920 (WP_162990939.1, 311 aa)
- Fba, Fructose bisphosphate aldolase, class II (COG0191; EC 4.1.2.13): ED704_RS02265 (WP_122011942.1, 285 aa), ED704_RS02295 (WP_122011947.1, 281 aa), ED704_RS04285 (WP_122012290.1, 309 aa), ED704_RS05100 (WP_122012434.1, 272 aa), ED704_RS05555 (WP_122012520.1, 283 aa), ED704_RS07800 (WP_122012902.1, 283 aa), ED704_RS07960 (WP_162990836.1, 282 aa)
- TpiA, Triosephosphate isomerase (COG0149; EC 5.3.1.1): ED704_RS06780 (WP_122012724.1, 309 aa), ED704_RS07575 (WP_122013668.1, 248 aa)
- GapA, Glyceraldehyde-3-phosphate dehydrogenase (COG0057; EC 1.2.1.12): ED704_RS04270 (WP_122012287.1, 339 aa)
- Pgk, 3-phosphoglycerate kinase (COG0126; EC 2.7.2.3): ED704_RS07570 (WP_122012861.1, 394 aa)
- GpmI, Phosphoglycerate mutase, BPG-independent (COG0696; EC 5.4.2.12): ED704_RS07580 (WP_122012862.1, 514 aa)
- ApgM, Phosphoglycerate mutase, BPG-independent, archaeal type (COG3635; EC 5.4.2.12): ED704_RS02220 (WP_122011934.1, 409 aa)
- Eno, Enolase (COG0148; EC 4.2.1.11): ED704_RS04625 (WP_122012351.1, 428 aa)
- PykF, Pyruvate kinase (COG0469; EC 2.7.1.40): ED704_RS05215 (WP_122012455.1, 595 aa)
Not found in this genome: Glk (COG0837), Hxk (COG5026), OxdD (COG2140), Pfk2 (COG4809), Fba1 (COG3588), FbaB (COG1830), GpmA (COG0588)
